Organism: Tuber magnatum. Proteins placed by automatic annotation (unreviewed entries).

Member: ribonucleoside-diphosphate reductase (EC 1.17.4.1). Genes: C7212DRAFT_349571 (A0A317T071)
  a 2'-deoxyribonucleoside 5'-diphosphate + [thioredoxin]-disulfide + H2O = a ribonucleoside 5'-diphosphate + [thioredoxin]-dithiol [RHEA:23252]

Pathway: DNA replication (genetic information processing) in Tuber magnatum.
